Lactobacillus otakiensis DSM 19908 = JCM 15040 (Tjmoutinho/Lactobacillus): Terpenoid backbone biosynthesis
Organism: Lentilactobacillus otakiensis DSM 19908 = JCM 15040
10 reactions and 9 genes.
The model file names no subsystems; reactions are grouped by the subsystem or pathway that their identifiers have in BiGG, VMH, KEGG or MetaCyc, so a group may be only a fragment of its pathway.

1. ATP:4-(Cytidine 5'-diphospho)-2-C-methyl-D-erythritol 2-phosphotransferase, EC 2.7.1.148
   ATP + 4--cytidine5-diphospho-2-C-methyl-D-erythritol <=> ADP + H+ + 2-phospho-4--cytidine5-diphospho-2-C-methyl-D-erythritol  (cytosol)
   Genes: 1423780_._4_._peg_._2047

2. ATP:(R)-mevalonate 5-phosphotransferase, EC 2.7.1.36
   ATP + Mevalonic acid <=> ADP + H+ + 5-phosphomevalonate  (cytosol)
   Genes: 1423780_._4_._peg_._1284 or 1423780_._4_._peg_._136

3. ATP:(R)-5-phosphomevalonate phosphotransferase, EC 2.7.4.2
   ATP + H+ + 5-phosphomevalonate <=> ADP + 5-diphosphomevalonate  (cytosol)
   Genes: 1423780_._4_._peg_._1282

4. ATP:(R)-5-diphosphomevalonate carboxy-lyase (adding ATP; isopentenyl-diphosphate-forming), EC 4.1.1.33
   ATP + 5-diphosphomevalonate => ADP + Phosphate + CO2 + Isopentenyldiphosphate  (cytosol)
   Genes: 1423780_._4_._peg_._1283

5. Isopentenyl-diphosphate delta3-delta2-isomerase, EC 5.3.3.2
   Isopentenyldiphosphate <=> DMAPP  (cytosol)
   Genes: 1423780_._4_._peg_._1281

6. Dimethylallyl-diphosphate:isopentenyl-diphosphate, EC 2.5.1.1
   Isopentenyldiphosphate + DMAPP => PPi + H+ + Geranyldiphosphate  (cytosol)
   Genes: 1423780_._4_._peg_._1359

7. Geranyl-diphosphate:isopentenyl-diphosphate geranyltrans-transferase, EC 2.5.1.10
   Isopentenyldiphosphate + Geranyldiphosphate => PPi + H+ + Farnesyldiphosphate  (cytosol)
   Genes: 1423780_._4_._peg_._1359 or 1423780_._4_._peg_._1359

8. Undecaprenyl diphosphate synthase, EC 2.5.1.31
   8 Isopentenyldiphosphate + Farnesyldiphosphate <=> 8 PPi + 8 H+ + Bactoprenyl diphosphate  (cytosol)
   Genes: 1423780_._4_._peg_._1190

9. (2E,6E)-farnesyl-diphosphate:isopentenyl-diphosphate farnesyltranstransferase (adding 3 isopentenyl units), EC 2.5.1.83
   3 Isopentenyldiphosphate + Farnesyldiphosphate => 3 PPi + 3 H+ + all-trans-Hexaprenyl diphosphate  (cytosol)

10. (R)-Mevalonate:NAD+ oxidoreductase (CoA-acetylating), EC 1.1.1.88
   2 NAD + CoA + Mevalonic acid <=> 2 NADH + 2 H+ + HMG-CoA  (cytosol)
   Genes: 1423780_._4_._peg_._2057